Protein biosynthesis > ribosome biogenesis > large ribosomal subunit (LSU) > LSU processome > 60S ribosomal subunit cytoplasmic maturation > ribosome assembly factor (eIF6)
Glycine max, MapMan bin assignment (MapMan store resource 533)

Identifier: 17.1.2.2.3.8
Parent bin: Protein biosynthesis > ribosome biogenesis > large ribosomal subunit (LSU) > LSU processome > 60S ribosomal subunit cytoplasmic maturation

Genes assigned to this bin (5):
glyma.16g208500, LOC100306262, LOC100777602, LOC100800352, LOC100813909
